Organism: Nitrosopumilus zosterae. Proteins placed by automatic annotation (unreviewed entries).

Sub-pathway: L-tryptophan from chorismate
Step 1 of 5: anthranilate synthase (EC 4.1.3.27). Genes: NZNM25_12870 (A0A2S2KS69)
  chorismate + L-glutamine = anthranilate + pyruvate + L-glutamate + H(+) [RHEA:21732]
Step 2 of 5: anthranilate phosphoribosyltransferase (EC 2.4.2.18). Genes: trpD (NZNM25_12900, A0A2S2KS81)
  N-(5-phospho-beta-D-ribosyl)anthranilate + diphosphate = 5-phospho-alpha-D-ribose 1-diphosphate + anthranilate [RHEA:11768]
Step 4 of 5: indole-3-glycerol-phosphate synthase (EC 4.1.1.48). Genes: NZNM25_12910 (A0A2S2KS42)
  1-(2-carboxyphenylamino)-1-deoxy-D-ribulose 5-phosphate + H(+) = (1S,2R)-1-C-(indol-3-yl)glycerol 3-phosphate + CO2 + H2O [RHEA:23476]
Step 5 of 5: tryptophan synthase (EC 4.2.1.20). Genes: trpA (NZNM25_12930, A0A2S2KS57), trpB (NZNM25_12920, A0A2S2KSH5)
  (1S,2R)-1-C-(indol-3-yl)glycerol 3-phosphate + L-serine = D-glyceraldehyde 3-phosphate + L-tryptophan + H2O [RHEA:10532]

Pathway: L-tryptophan biosynthesis (amino-acid biosynthesis) in Nitrosopumilus zosterae.
